Fatty acid biosynthesis in Kineosphaera limosa NBRC 100340

Class: Lipid metabolism. Proteins placed by automatic annotation (unreviewed entries).

Member: beta-ketoacyl-[acyl-carrier-protein] synthase III (EC 2.3.1.180). Genes: fabH (KILIM_016_00640, K6X8H3)
  malonyl-[ACP] + acetyl-CoA + H(+) = 3-oxobutanoyl-[ACP] + CO2 + CoA [RHEA:12080]
Member: beta-ketoacyl-[acyl-carrier-protein] synthase I (EC 2.3.1.41); beta-ketoacyl-[acyl-carrier-protein] synthase II (EC 2.3.1.179). Genes: fabF (KILIM_016_00660, K6WMU0)
  a fatty acyl-[ACP] + malonyl-[ACP] + H(+) = a 3-oxoacyl-[ACP] + holo-[ACP] + CO2 [RHEA:22836]
  (9Z)-hexadecenoyl-[ACP] + malonyl-[ACP] + H(+) = 3-oxo-(11Z)-octadecenoyl-[ACP] + holo-[ACP] + CO2 [RHEA:55040]
Other members. Genes: accB (KILIM_015_00710, K6W740), acpP (KILIM_016_00650, K6W7F5)
